# Selenocompound metabolism - Anoxybacillus dikiliensis
KEGG pathway anox00450
Organism: Anoxybacillus dikiliensis (Prokaryotes > Bacteria > Bacilli > Anoxybacillus)
Genes are placed on KEGG's reference pathway by orthology. The organism may not use every step.
Only part of this genome's gene assignments is listed here.
Class: Metabolism > Metabolism of other amino acids

[Reactions]
- L-Selenocystathionine => Selenohomocysteine. L-Selenocystathionine + H2O <=> Selenohomocysteine + Ammonia + Pyruvate (R04941, EC 4.4.1.13). Catalysed by cysteine-S-conjugate beta-lyase: metC (ACPF7I_03730).
